Polypeptide chain elongation in Kribbella voronezhensis

Class: Protein biosynthesis. Proteins placed by automatic annotation (unreviewed entries).

Other members. Genes: efp (EV138_5957, A0A4V3FIS0)
